Organism: Zea mays CML333
Source: MaizeGDB_E2P2_CML333 E2P2 pathway table (computationally predicted pathway/genome database)

Reactions in order:
1. uracil + NADPH + H+ => 5,6-dihydrouracil + NADP+ (EC 1.3.1.2)
   no enzyme is linked to this step in the database
2. H2O + 5,6-dihydrouracil => H+ + 3-ureidopropanoate (EC 3.5.2.2)
   enzyme: dihydropyrimidinase, encoded by Zm00026ab151180, Zm00026ab256340, Zm00026ab280630
3. 3-ureidopropanoate + H2O + 2 H+ => β-alanine + ammonium + CO2 (EC 3.5.1.6)
   enzyme: beta-ureidopropionase, encoded by Zm00026ab325350

Genes (4): Zm00026ab151180, Zm00026ab256340, Zm00026ab280630, Zm00026ab325350

The pathway described above is: uracil degradation I (reductive)

Identifier: PWY-3982
Synonyms: β-alanine biosynthesis
Pathway class: β Alanine Biosynthesis; Uracil Degradation
Linked pathways: uracil -> pyrimidine deoxyribonucleosides degradation
Evidence in the reference record: computational

Summary (from the reference record of this pathway):
General Information: Pyrimidines can be catabolized through three different pathways. The best characterized is the reductive pathway (this pathway and thymine degradation(reductive)) in which pyrimidines are reduced toβ-amino acids, CO2 and ammonia. The pathway is found in mammals, microorganisms and plants [PMID 13428755, 13416173, 8650301]. The oxidative pathway is only found in a few bacterial species and has not been characterized nearly as well. In it uracil is converted to urea and malonate via barbiturate [PMID 12981104, 14955523]. A third pathway has recently been discovered in E. coli and other bacteria, but has not been characterized yet [PMID 16540542]. β-alanine is a central component of (R)-pantothenate and γ-butyrobetaine biosynthesis. In bacteria the synthesis of β-alanine occurs through the decarboxylation of L-aspartate. This route of biosynthesis however appears to be unique to prokaryotes and absent in eukaryotes. In several plants species as well as mammals β-alanine was shown to be derived from the degradation of uracil [PMID 8650301]. Radiotracer experiments in germinating grains of Triticum sativum and whole plants of Limonium latifolium showed that uracil can be efficiently converted to the β-alanine. Experiments in Arabidopsis plants indicate that pyrimidine degradation may play an important role in re-allocating nitrogen stored in pyrimidines to general nitrogen metabolism pathways under conditions of low nitrogen [PMID 19413687]. In Arabidopsis thaliana: In Arabidopsis thaliana, at least three different enzymes have been linked to this pathway based on mutant phenotypes. Mutant plants (pyd1, pyd2, and pyd3) have increased levels of uracil and decreased release of labeled CO2 from C14-labeled uracil [PMID 19413687]. Furthermore, pyd2 and pyd3 mutants cannot survive on uracil as their sole nitrogen source indicating that these two enzymes are required for uracil catabolism. pyd1 mutants can survive on uracil and have a higher fraction of labeled uracil metabolized than the other two mutants suggesting that another may catalyze the first reaction in the pathway or that an alternative route of uracil degradation that still includes the second and and third reactions shown in this pathway [PMID 19413687]. Transcripts of all three Arabidopsis genes associated with this pathway (PYD1, 2, and 3), are up-regulated by growth under low nitrogen conditions or in the presence of high levels of uracil [PMID 19413687]. Currently, very little is known about the sub-cellular compartmentation of this pathway. But, the finding that PYD1 localizes to the plastid, PYD2 to the secretory system, and PYD3 to the cytosol indicates that this degradation pathway may be associated with more than one organelle [PMID 19413687] and that various intermediates may need to be transported during the catabolic process.
